2-deoxy-D-ribose 1-phosphate degradation in Pseudothermotoga lettingae TMO

Class: Carbohydrate degradation. Proteins placed by automatic annotation (unreviewed entries).

Sub-pathway: D-glyceraldehyde 3-phosphate and acetaldehyde from 2-deoxy-alpha-D-ribose 1-phosphate
Step 2 of 2: deoxyribose-phosphate aldolase (EC 4.1.2.4). Genes: deoC (Tlet_0444, A8F4C7)
  2-deoxy-D-ribose 5-phosphate = D-glyceraldehyde 3-phosphate + acetaldehyde [RHEA:12821]
